L-lysine biosynthesis via DAP pathway in Agromyces intestinalis

Class: Amino-acid biosynthesis. Proteins placed by automatic annotation (unreviewed entries).

Sub-pathway: (S)-tetrahydrodipicolinate from L-aspartate
Step 1 of 4: aspartate kinase (EC 2.7.2.4). Genes: FLP10_04080 (A0A5C1YDS3)
  L-aspartate + ATP = 4-phospho-L-aspartate + ADP [RHEA:23776]
Step 2 of 4: aspartate-semialdehyde dehydrogenase (EC 1.2.1.11). Genes: asd (FLP10_04075, A0A5C1YFB8)
  L-aspartate 4-semialdehyde + phosphate + NADP(+) = 4-phospho-L-aspartate + NADPH + H(+) [RHEA:24284]
Step 3 of 4: 4-hydroxy-tetrahydrodipicolinate synthase (EC 4.3.3.7). Genes: dapA (FLP10_01905, A0A5C1YCH2)
  L-aspartate 4-semialdehyde + pyruvate = (2S,4S)-4-hydroxy-2,3,4,5-tetrahydrodipicolinate + H2O + H(+) [RHEA:34171]
Step 4 of 4: 4-hydroxy-tetrahydrodipicolinate reductase (EC 1.17.1.8). Genes: dapB (FLP10_01950, A0A5C1YBH3)
  (S)-2,3,4,5-tetrahydrodipicolinate + NAD(+) + H2O = (2S,4S)-4-hydroxy-2,3,4,5-tetrahydrodipicolinate + NADH + H(+) [RHEA:35323]
  (S)-2,3,4,5-tetrahydrodipicolinate + NADP(+) + H2O = (2S,4S)-4-hydroxy-2,3,4,5-tetrahydrodipicolinate + NADPH + H(+) [RHEA:35331]

Sub-pathway: LL-2,6-diaminopimelate from (S)-tetrahydrodipicolinate (succinylase route)
Step 1 of 3: 2,3,4,5-tetrahydropyridine-2,6-dicarboxylate N-succinyltransferase (EC 2.3.1.117). Genes: dapD (FLP10_14725, A0A5C1YKD9)
  (S)-2,3,4,5-tetrahydrodipicolinate + succinyl-CoA + H2O = (S)-2-succinylamino-6-oxoheptanedioate + CoA [RHEA:17325]

Sub-pathway: DL-2,6-diaminopimelate from LL-2,6-diaminopimelate
Step 1 of 1: diaminopimelate epimerase (EC 5.1.1.7). Genes: dapF (FLP10_01830, A0A5C1YB27)
  (2S,6S)-2,6-diaminopimelate = meso-2,6-diaminopimelate [RHEA:15393]

Sub-pathway: L-lysine from DL-2,6-diaminopimelate
Step 1 of 1: diaminopimelate decarboxylase (EC 4.1.1.20). Genes: lysA (FLP10_02735, A0A5C1YCV6)
  meso-2,6-diaminopimelate + H(+) = L-lysine + CO2 [RHEA:15101]
